Organism: Clostridioides difficile 630. Proteins placed by automatic annotation (unreviewed entries).

Sub-pathway: (S)-tetrahydrodipicolinate from L-aspartate
Step 1 of 4: aspartate kinase (EC 2.7.2.4). Genes: lysC (CD630_20540, Q188C0), dapG (CD630_13220, Q18BI5)
  L-aspartate + ATP = 4-phospho-L-aspartate + ADP [RHEA:23776]
Step 2 of 4: aspartate-semialdehyde dehydrogenase (EC 1.2.1.11). Genes: asd (CD630_32240, Q17ZW9)
  L-aspartate 4-semialdehyde + phosphate + NADP(+) = 4-phospho-L-aspartate + NADPH + H(+) [RHEA:24284]
Step 3 of 4: 4-hydroxy-tetrahydrodipicolinate synthase (EC 4.3.3.7). Genes: dapA2 (CD630_32230, Q17ZW8), dapA3 (CD630_32250, Q17ZX0), dapA4 (CD630_36270, Q181M9)
  L-aspartate 4-semialdehyde + pyruvate = (2S,4S)-4-hydroxy-2,3,4,5-tetrahydrodipicolinate + H2O + H(+) [RHEA:34171]
Step 4 of 4: 4-hydroxy-tetrahydrodipicolinate reductase (EC 1.17.1.8). Genes: dapB1 (CD630_32260, Q17ZX1), dapB2 (CD630_32290, Q17ZX4)
  (S)-2,3,4,5-tetrahydrodipicolinate + NAD(+) + H2O = (2S,4S)-4-hydroxy-2,3,4,5-tetrahydrodipicolinate + NADH + H(+) [RHEA:35323]
  (S)-2,3,4,5-tetrahydrodipicolinate + NADP(+) + H2O = (2S,4S)-4-hydroxy-2,3,4,5-tetrahydrodipicolinate + NADPH + H(+) [RHEA:35331]

Sub-pathway: DL-2,6-diaminopimelate from LL-2,6-diaminopimelate
Step 1 of 1: diaminopimelate epimerase (EC 5.1.1.7). Genes: dapF (CD630_25900, Q182T1)
  (2S,6S)-2,6-diaminopimelate = meso-2,6-diaminopimelate [RHEA:15393]

Sub-pathway: L-lysine from DL-2,6-diaminopimelate
Step 1 of 1: diaminopimelate decarboxylase (EC 4.1.1.20). Genes: lysA (CD630_20530, Q188C1)
  meso-2,6-diaminopimelate + H(+) = L-lysine + CO2 [RHEA:15101]

Pathway: L-lysine biosynthesis via DAP pathway (amino-acid biosynthesis) in Clostridioides difficile 630.
